# Protein homeostasis > protein quality control > smallHsp holdase chaperone activities

Organism: Gossypium hirsutum
Source: MapMan bin assignment (PLAZA 5.0)

Protein homeostasis > protein quality control > smallHsp holdase chaperone activities > class-C-I protein (28):
Gohir.A02G085900, Gohir.A03G037000, Gohir.A05G091600, Gohir.A05G091700, Gohir.A05G096200, Gohir.A07G069100, Gohir.A07G094700, Gohir.A07G097800, Gohir.A07G101800, Gohir.A07G101900, Gohir.A07G102000, Gohir.A08G001800, Gohir.A08G159700, Gohir.A10G227200, Gohir.A12G135400, Gohir.D02G062200, Gohir.D03G131300, Gohir.D05G092600, Gohir.D05G096400, Gohir.D05G096450, Gohir.D07G073500, Gohir.D07G099000, Gohir.D07G102100, Gohir.D07G106100, Gohir.D07G106200,
Gohir.D08G012500, Gohir.D10G240200, Gohir.D12G139500

Protein homeostasis > protein quality control > smallHsp holdase chaperone activities > class-PX protein (2):
- Gohir.D11G141800
- Gohir.A11G135500

Protein homeostasis > protein quality control > smallHsp holdase chaperone activities > class-P protein (3):
Gohir.A08G104100 Gohir.D08G115600 Gohir.D12G247450

Protein homeostasis > protein quality control > smallHsp holdase chaperone activities > class-ER protein (6):
- Gohir.A02G032800
- Gohir.A13G120400
- Gohir.A13G122233
- Gohir.D02G039500
- Gohir.D13G124500
- Gohir.D13G126100

Protein homeostasis > protein quality control > smallHsp holdase chaperone activities > class-C-II protein (8):
- Gohir.A05G039900
- Gohir.A05G040000
- Gohir.A06G085100
- Gohir.A07G020900
- Gohir.D05G041400
- Gohir.D05G041500
- Gohir.D06G084500
- Gohir.D07G020600

Protein homeostasis > protein quality control > smallHsp holdase chaperone activities > class-C-III protein (2):
Gohir.A05G137800, Gohir.D05G139900

Protein homeostasis > protein quality control > smallHsp holdase chaperone activities > class-C-IV protein (2):
- Gohir.A10G085400
- Gohir.D10G103500

Protein homeostasis > protein quality control > smallHsp holdase chaperone activities > class-C-V protein (2):
Gohir.D05G172400, Gohir.A05G169200

Protein homeostasis > protein quality control > smallHsp holdase chaperone activities > class-C-VI protein (4):
Gohir.D13G146500 Gohir.A13G141800 Gohir.D01G060200 Gohir.A01G073600

Protein homeostasis > protein quality control > smallHsp holdase chaperone activities > class-M-I protein (4):
Gohir.D08G189200, Gohir.A08G170900, Gohir.D12G201000, Gohir.A12G198400

Protein homeostasis > protein quality control > smallHsp holdase chaperone activities > class-M-II protein (2):
- Gohir.A05G126100
- Gohir.D05G127000

Identifier: 19.1.8
Parent bin: Protein homeostasis > protein quality control
Child terms with annotated genes: Protein homeostasis > protein quality control > smallHsp holdase chaperone activities > class-C-I protein (28); Protein homeostasis > protein quality control > smallHsp holdase chaperone activities > class-PX protein (2); Protein homeostasis > protein quality control > smallHsp holdase chaperone activities > class-P protein (3); Protein homeostasis > protein quality control > smallHsp holdase chaperone activities > class-ER protein (6); Protein homeostasis > protein quality control > smallHsp holdase chaperone activities > class-C-II protein (8); Protein homeostasis > protein quality control > smallHsp holdase chaperone activities > class-C-III protein (2); Protein homeostasis > protein quality control > smallHsp holdase chaperone activities > class-C-IV protein (2); Protein homeostasis > protein quality control > smallHsp holdase chaperone activities > class-C-V protein (2); Protein homeostasis > protein quality control > smallHsp holdase chaperone activities > class-C-VI protein (4); Protein homeostasis > protein quality control > smallHsp holdase chaperone activities > class-M-I protein (4); Protein homeostasis > protein quality control > smallHsp holdase chaperone activities > class-M-II protein (2)
